Lysine degradation - Mycolicibacterium goodii
KEGG pathway mgo00310
Organism: Mycolicibacterium goodii (Prokaryotes > Bacteria > Actinomycetota > Mycolicibacterium)
Projected from a reference pathway through KEGG orthologs, so not all of it need apply to this organism.
Class: Metabolism > Amino acid metabolism

[Lysine degradation, bacteria, L-lysine => succinate (module M00956, partly present)]
1) L-Lysine => Cadaverine. Reaction R00462. No gene is listed for this step.
2) Cadaverine => 5-Aminopentanal. Reaction R12214. No gene is listed for this step.
3) 5-Aminopentanal => 5-Aminopentanoate. 5-Aminopentanal + NAD+ + H2O <=> 5-Aminopentanoate + NADH + H+ (R12215, EC 1.2.1.19). Catalysed by aminobutyraldehyde dehydrogenase: AFA91_19735.
4) 5-Aminopentanoate <=> 5-Oxopentanoate. 5-Aminopentanoate + 2-Oxoglutarate <=> 5-Oxopentanoate + L-Glutamate (R02274, EC 2.6.1.48). Catalysed by 4-aminobutyrate aminotransferase / (S)-3-amino-2-methylpropionate transaminase / 5-aminovalerate transaminase: AFA91_02700, AFA91_05490, AFA91_25065.
5) 5-Oxopentanoate <=> Glutarate. 5-Oxopentanoate + NAD+ + H2O <=> Glutarate + NADH + H+ (R02401, EC 1.2.1.20). Catalysed by succinate-semialdehyde dehydrogenase / glutarate-semialdehyde dehydrogenase: AFA91_02695, AFA91_04605, AFA91_05560, AFA91_12975, AFA91_13835, AFA91_24850, AFA91_27110.
6) Glutarate + 2-Oxoglutarate => (S)-2-Hydroxyglutarate + Succinate. Reaction R12216. No gene is listed for this step.
7) (S)-2-Hydroxyglutarate => 2-Oxoglutarate. (S)-2-Hydroxyglutarate + Quinone <=> 2-Oxoglutarate + Hydroquinone (R12217, EC 1.1.5.13). Catalysed by (S)-2-hydroxyglutarate dehydrogenase: AFA91_32000.

[Further reactions]
  Glutaryl-CoA => Crotonoyl-CoA. Glutaryl-CoA + Electron-transferring flavoprotein <=> Crotonoyl-CoA + Reduced electron-transferring flavoprotein + CO2 (R02488, EC 1.3.8.6). Catalysed by glutaryl-CoA dehydrogenase: AFA91_05495, AFA91_27165.
  Crotonoyl-CoA => (S)-3-Hydroxybutanoyl-CoA. (S)-3-Hydroxybutanoyl-CoA <=> Crotonoyl-CoA + H2O (R03026, EC 4.2.1.17). Catalysed by enoyl-CoA hydratase: AFA91_14245, AFA91_16970, AFA91_24165, AFA91_27895; 3-hydroxyacyl-CoA dehydrogenase / enoyl-CoA hydratase / 3-hydroxybutyryl-CoA epimerase: AFA91_12085.
  (S)-3-Hydroxybutanoyl-CoA <=> Acetoacetyl-CoA. (S)-3-Hydroxybutanoyl-CoA + NAD+ <=> Acetoacetyl-CoA + NADH + H+ (R01975, EC 1.1.1.35). Catalysed by 3-hydroxyacyl-CoA dehydrogenase / enoyl-CoA hydratase / 3-hydroxybutyryl-CoA epimerase: AFA91_12085.
  Acetoacetyl-CoA => Acetyl-CoA. 2 Acetyl-CoA <=> CoA + Acetoacetyl-CoA (R00238, EC 2.3.1.9). Catalysed by acetyl-CoA C-acetyltransferase: AFA91_08810, AFA91_09690, AFA91_11140, AFA91_12080, AFA91_13050, AFA91_14265, AFA91_15900, AFA91_19315, AFA91_20135, AFA91_21830, AFA91_28220, AFA91_28245, AFA91_29440.
  L-2-Aminoadipate 6-semialdehyde <=> L-2-Aminoadipate (R13037). Catalysed by L-aminoadipate-semialdehyde dehydrogenase: AFA91_30210.
  [Dihydrolipoyllysine-residue succinyltransferase] S-glutaryldihydrolipoyllysine => Glutaryl-CoA. Glutaryl-CoA + Enzyme N6-(dihydrolipoyl)lysine <=> CoA + [Dihydrolipoyllysine-residue succinyltransferase] S-glutaryldihydrolipoyllysine (R02571, EC 2.3.1.61). Catalysed by 2-oxoglutarate dehydrogenase E2 component (dihydrolipoamide succinyltransferase): AFA91_09380.
  Enzyme N6-(dihydrolipoyl)lysine => Enzyme N6-(lipoyl)lysine. Enzyme N6-(dihydrolipoyl)lysine + NAD+ <=> Enzyme N6-(lipoyl)lysine + NADH + H+ (R07618, EC 1.8.1.4). Catalysed by dihydrolipoyl dehydrogenase: AFA91_00740.
  (S)-5-Amino-3-oxohexanoic acid => Acetoacetate + L-3-Aminobutyryl-CoA. (S)-5-Amino-3-oxohexanoic acid + Acetyl-CoA <=> L-3-Aminobutyryl-CoA + Acetoacetate (R10564, EC 2.3.1.247). Catalysed by 3-keto-5-aminohexanoate cleavage enzyme: AFA91_08710, AFA91_23040.
  4-Trimethylammoniobutanal => 4-Trimethylammoniobutanoate. 4-Trimethylammoniobutanal + NAD+ + H2O <=> 4-Trimethylammoniobutanoate + NADH + H+ (R03283, EC 1.2.1.3). Catalysed by aldehyde dehydrogenase (NAD+): AFA91_03750, AFA91_08340, AFA91_08375, AFA91_08460, AFA91_09440, AFA91_09815, AFA91_11425, AFA91_16610, AFA91_19475, AFA91_19560, AFA91_19845, AFA91_22835.

[Compounds on the reference map, across all species]
Acetyl-CoA; 2-Oxoglutarate; Glycine; Succinate; L-Lysine; Thiamin diphosphate; Butanoyl-CoA; Acetoacetate; 2-Oxoadipate; Acetoacetyl-CoA; L-Pipecolate; 5-Aminopentanoate; N6-(L-1,3-Dicarboxypropyl)-L-lysine; (S)-2,3,4,5-Tetrahydropyridine-2-carboxylate; Carnitine; Glutarate; Glutaryl-CoA; D-Lysine; Crotonoyl-CoA; L-2-Aminoadipate; 5-Aminopentanamide; (R)-2-Hydroxyglutarate; (3S)-3,6-Diaminohexanoate; (S)-3-Hydroxybutanoyl-CoA; 4-Trimethylammoniobutanal; 4-Trimethylammoniobutanoate; (3S,5S)-3,5-Diaminohexanoate; Procollagen 5-hydroxy-L-lysine; (3S)-3-Hydroxy-N6,N6,N6-trimethyl-L-lysine; Cadaverine; Protein lysine; N6-Acetyl-L-lysine; 5-Acetamidopentanoate; (S)-2-Hydroxyglutarate; 6-Amino-2-oxohexanoate; 5-Oxopentanoate; 5-Phosphooxy-L-lysine; (S)-5-Amino-3-oxohexanoic acid; N6,N6,N6-Trimethyl-L-lysine; D-Lysopine; L-2-Aminoadipate 6-semialdehyde; Delta1-Piperideine-2-carboxylate; 5-(D-Galactosyloxy)-L-lysine-procollagen; (2R,5S)-2,5-Diaminohexanoate; L-3-Aminobutyryl-CoA; Protein N6-methyl-L-lysine; Protein N6,N6-dimethyl-L-lysine; Protein N6,N6,N6-trimethyl-L-lysine; 6-Acetamido-2-oxohexanoate; 2-Amino-5-oxohexanoate; [Dihydrolipoyllysine-residue succinyltransferase] S-glutaryldihydrolipoyllysine; 5-Aminopentanal; Enzyme N6-(lipoyl)lysine; Enzyme N6-(dihydrolipoyl)lysine; L-Hydroxylysine; 4-Carboxy-1-hydroxybutyryl-ThPP

[Related pathways]
  Citrate cycle (TCA cycle); Lysine biosynthesis; Biotin metabolism
